Pentose phosphate pathway in Pseudoponticoccus marisrubri

Class: Carbohydrate degradation. Proteins placed by automatic annotation (unreviewed entries).

Sub-pathway: D-ribose 5-phosphate from D-ribulose 5-phosphate (non-oxidative stage)
Step 1 of 1: ribose-5-phosphate isomerase (EC 5.3.1.6). Genes: rpiA (AVJ23_00515, A0A0W7WNU3)
  aldehydo-D-ribose 5-phosphate = D-ribulose 5-phosphate [RHEA:14657]

Sub-pathway: D-glyceraldehyde 3-phosphate and beta-D-fructose 6-phosphate from D-ribose 5-phosphate and D-xylulose 5-phosphate (non-oxidative stage)
Step 2 of 3: transaldolase (EC 2.2.1.2). Genes: tal (AVJ23_03515, A0A0W7WQF5)
  D-sedoheptulose 7-phosphate + D-glyceraldehyde 3-phosphate = D-erythrose 4-phosphate + beta-D-fructose 6-phosphate [RHEA:17053]

Sub-pathway: D-ribulose 5-phosphate from D-glucose 6-phosphate (oxidative stage)
Step 1 of 3: glucose-6-phosphate dehydrogenase (NADP(+)) (EC 1.1.1.49); glucose-6-phosphate dehydrogenase [NAD(P)(+)] (EC 1.1.1.363). Genes: zwf (AVJ23_01270, A0A0W7WP97)
  D-glucose 6-phosphate + NADP(+) = 6-phospho-D-glucono-1,5-lactone + NADPH + H(+) [RHEA:15841]
Step 2 of 3: 6-phosphogluconolactonase (EC 3.1.1.31). Genes: pgl (AVJ23_01265, A0A0W7WP63)
  6-phospho-D-glucono-1,5-lactone + H2O = 6-phospho-D-gluconate + H(+) [RHEA:12556]
